Valine, leucine and isoleucine biosynthesis - Pectobacterium colocasium
KEGG pathway pcoa00290
Organism: Pectobacterium colocasium (Prokaryotes > Bacteria > Enterobacteria > Pectobacterium)
The steps and any description are KEGG's general ones. This genome's genes are matched to them by orthology.
Only part of this genome's gene assignments is listed here.
Class: Metabolism > Amino acid metabolism

[Reactions]
Pyruvate => (S)-2-Acetolactate. (S)-2-Acetolactate + CO2 <=> 2 Pyruvate (R00226, EC 2.2.1.6). Catalysed by acetolactate synthase I/III small subunit: ilvN (PJ912_08495), ilvN (PJ912_08600); acetolactate synthase II small subunit: ilvM (PJ912_11315).
(S)-2-Acetolactate <=> 3-Hydroxy-3-methyl-2-oxobutanoic acid (R05071, EC 1.1.1.86). Catalysed by ketol-acid reductoisomerase: ilvC (PJ912_11275).
3-Hydroxy-3-methyl-2-oxobutanoic acid <=> (R)-2,3-Dihydroxy-3-methylbutanoate. (R)-2,3-Dihydroxy-3-methylbutanoate + NADP+ <=> 3-Hydroxy-3-methyl-2-oxobutanoic acid + NADPH + H+ (R04440, EC 1.1.1.86). Catalysed by ketol-acid reductoisomerase: ilvC.
2-Oxobutanoate => (S)-2-Aceto-2-hydroxybutanoate. Pyruvate + 2-Oxobutanoate <=> (S)-2-Aceto-2-hydroxybutanoate + CO2 (R08648, EC 2.2.1.6). Catalysed by acetolactate synthase I/III small subunit: ilvN; acetolactate synthase II small subunit: ilvM.
(S)-2-Aceto-2-hydroxybutanoate <=> (R)-3-Hydroxy-3-methyl-2-oxopentanoate (R05069, EC 1.1.1.86). Catalysed by ketol-acid reductoisomerase: ilvC.
(R)-3-Hydroxy-3-methyl-2-oxopentanoate <=> (R)-2,3-Dihydroxy-3-methylpentanoate. (R)-2,3-Dihydroxy-3-methylpentanoate + NADP+ <=> (R)-3-Hydroxy-3-methyl-2-oxopentanoate + NADPH + H+ (R05068, EC 1.1.1.86). Catalysed by ketol-acid reductoisomerase: ilvC.
(R)-2-Methylmalate => 2-Methylmaleate. (R)-2-Methylmalate <=> 2-Methylmaleate + H2O (R03896, EC 4.2.1.35). Catalysed by 3-isopropylmalate/(R)-2-methylmalate dehydratase small subunit: leuD (PJ912_08525).
2-Methylmaleate => D-erythro-3-Methylmalate. 2-Methylmaleate + H2O <=> D-erythro-3-Methylmalate (R03898, EC 4.2.1.35). Catalysed by 3-isopropylmalate/(R)-2-methylmalate dehydratase small subunit: leuD.
alpha-Isopropylmalate <=> 2-Isopropylmaleate. alpha-Isopropylmalate <=> 2-Isopropylmaleate + H2O (R03968, EC 4.2.1.33). Catalysed by 3-isopropylmalate/(R)-2-methylmalate dehydratase small subunit: leuD.
(2R,3S)-3-Isopropylmalate <=> 2-Isopropylmaleate. (2R,3S)-3-Isopropylmalate <=> 2-Isopropylmaleate + H2O (R04001, EC 4.2.1.33). Catalysed by 3-isopropylmalate/(R)-2-methylmalate dehydratase small subunit: leuD.
3-Methyl-2-oxobutanoic acid <=> L-Valine. L-Valine + Pyruvate <=> 3-Methyl-2-oxobutanoic acid + L-Alanine (R01215, EC 2.6.1.66). Catalysed by valine--pyruvate aminotransferase: PJ912_12140.
